Organism: Anaerococcus hydrogenalis ACS-025-V-Sch4. Proteins placed by automatic annotation (unreviewed entries).

Sub-pathway: dimethylallyl diphosphate from (2E)-4-hydroxy-3-methylbutenyl diphosphate
Step 1 of 1: 4-hydroxy-3-methylbut-2-enyl diphosphate reductase (EC 1.17.7.4). Genes: ispH (HMPREF9246_0737, F0GZQ5)
  dimethylallyl diphosphate + 2 oxidized [2Fe-2S]-[ferredoxin] + H2O = (2E)-4-hydroxy-3-methylbut-2-enyl diphosphate + 2 reduced [2Fe-2S]-[ferredoxin] + 2 H(+) [RHEA:24825]
  isopentenyl diphosphate + 2 oxidized [2Fe-2S]-[ferredoxin] + H2O = (2E)-4-hydroxy-3-methylbut-2-enyl diphosphate + 2 reduced [2Fe-2S]-[ferredoxin] + 2 H(+) [RHEA:24488]

Pathway: dimethylallyl diphosphate biosynthesis (isoprenoid biosynthesis) in Anaerococcus hydrogenalis ACS-025-V-Sch4.
